Organism: Beta vulgaris
Source: MapMan bin assignment (PLAZA 5.0)

Gamma-glutamyl cyclotransferase (2):
EL10Ac1g01044, EL10Ac2g03686

Oxoprolinase (1):
EL10Ac7g17851

Amidase (1):
EL10Ac2g03517

MapMan bin: Redox homeostasis > glutathione-based redox regulation > glutathione degradation
Identifier: 10.3.2
Parent bin: Redox homeostasis > glutathione-based redox regulation
Child terms with annotated genes: Redox homeostasis > glutathione-based redox regulation > glutathione degradation > gamma-glutamyl cyclotransferase (2); Redox homeostasis > glutathione-based redox regulation > glutathione degradation > oxoprolinase (1); Redox homeostasis > glutathione-based redox regulation > glutathione degradation > deaminated-glutathione amidase (1)
